AGORA2 Fusobacterium nucleatum subsp vincentii 3 1 36A2: Tryptophan metabolism
Organism: Fusobacterium nucleatum subsp vincentii 3 1 36A2
4 reactions and 3 genes.

- 2 Acetyl-CoA ⇌ Acetoacetyl-CoA + Coenzyme A in the cytosol. Acetyl Coenzyme A C-Acetyltransferase (EC 2.3.1.9), encoded by 68766.4.peg.685 or 68766.4.peg.685.
- chorismate + L-glutamine → anthranilate + L-glutamate + proton + Pyruvate in the cytosol. anthranilate synthase (EC 4.1.3.27), encoded by 469604.7.1472_2.peg.
- chorismate + Ammonium → anthranilate + Water + proton + Pyruvate in the cytosol. anthranilate synthase 2 (EC 4.1.3.27), encoded by 68766.4.peg.489.
- Water + L-tryptophan → Indole + Ammonium + Pyruvate in the cytosol. Tryptophanase (L-tryptophan) irreversible, no gene assigned.